Gut microbiome atlas model msp_2010: Pantothenate and CoA biosynthesis
Organism: unclassified Anaeroplasmataceae (metagenomic species pangenome msp_2010)
8 reactions.
The model file names no subsystems; reactions are grouped by the subsystem or pathway that their identifiers have in BiGG, VMH, KEGG or MetaCyc, so a group may be only a fragment of its pathway.

1. (R)-Pantoate:NADP+ 2-oxidoreductase, EC 1.1.1.169
   NADPH + H+ + 2-Dehydropantoate -> NADP + Pantoate  (cytosol)

2. ATP:pantothenate 4'-phosphotransferase, EC 2.7.1.33, 2.7.1.34
   ATP + Pantetheine -> ADP + Phosphopantetheine  (cytosol)

3. ATP:pantetheine-4'-phosphate adenylyltransferase, EC 2.7.7.3
   ATP + Phosphopantetheine <-> PPi + Dephospho-CoA  (cytosol)

4. ATP:dephospho-CoA 3'-phosphotransferase, EC 2.7.1.24
   ATP + Dephospho-CoA -> ADP + CoA  (cytosol)

5. ATP:pantothenate 4'-phosphotransferase, EC 2.7.1.33
   ATP + N-Pantothenoylcysteine <-> ADP + (R)-4'-Phosphopantothenoyl-L-cysteine  (cytosol)

6. N-[(R)-4'-Phosphopantothenoyl]-L-cysteine carboxy-lyase, EC 4.1.1.36
   H+ + (R)-4'-Phosphopantothenoyl-L-cysteine -> CO2 + Phosphopantetheine  (cytosol)

7. CoA:apo-[acyl-carrier-protein] pantetheinephosphotransferase, EC 2.7.8.7
   CoA + apo-ACP -> Adenosine 3-5-bisphosphate + ACP  (cytosol)

8. ATP:pantothenate 4'-phosphotransferase, EC 2.7.1.33
   ATP + PAN -> ADP + 4-phosphopantothenate  (cytosol)